Pyruvate oxidation in Caldivirga maquilingensis IC-167

Genome GCF_000018305.1 (Crenarchaeota); 4 of 10 orthologous groups present.

- PorA, Pyruvate:ferredoxin oxidoreductase or related 2-oxoacid:ferredoxin oxidoreductase, alpha subunit (COG0674; EC 1.2.7.1): CMAQ_RS05480 (WP_012186119.1, 632 aa), CMAQ_RS08805 (WP_012186754.1, 407 aa), CMAQ_RS09585 (WP_012186897.1, 407 aa)
  2 oxidized [2Fe-2S]-[ferredoxin] + pyruvate + CoA = 2 reduced [2Fe-2S]-[ferredoxin] + acetyl-CoA + CO2 + H(+)
- PorB, Pyruvate:ferredoxin oxidoreductase or related 2-oxoacid:ferredoxin oxidoreductase, beta subunit (COG1013; EC 1.2.7.1): CMAQ_RS04010 (WP_012185839.1, 313 aa), CMAQ_RS05485 (WP_012186120.1, 312 aa), CMAQ_RS08810 (WP_048063063.1, 301 aa), CMAQ_RS09580 (WP_012186896.1, 319 aa)
  2 oxidized [2Fe-2S]-[ferredoxin] + pyruvate + CoA = 2 reduced [2Fe-2S]-[ferredoxin] + acetyl-CoA + CO2 + H(+)
- PorG, Pyruvate:ferredoxin oxidoreductase or related 2-oxoacid:ferredoxin oxidoreductase, gamma subunit (COG1014; EC 1.2.7.1): CMAQ_RS05480 (WP_012186119.1, 632 aa), CMAQ_RS05540 (WP_012186131.1, 196 aa), CMAQ_RS08795 (WP_012186752.1, 188 aa), CMAQ_RS09595 (WP_012186899.1, 187 aa)
  2 oxidized [2Fe-2S]-[ferredoxin] + pyruvate + CoA = 2 reduced [2Fe-2S]-[ferredoxin] + acetyl-CoA + CO2 + H(+)
- PorD, Pyruvate:ferredoxin oxidoreductase or related 2-oxoacid:ferredoxin oxidoreductase, delta subunit (COG1144; EC 1.2.7.1): CMAQ_RS08800 (WP_048063062.1, 75 aa), CMAQ_RS09590 (WP_012186898.1, 107 aa)
  2 oxidized [2Fe-2S]-[ferredoxin] + pyruvate + CoA = 2 reduced [2Fe-2S]-[ferredoxin] + acetyl-CoA + CO2 + H(+)
Not found in this genome: AcoB (COG0022), AceF (COG0508), AcoA (COG1071), PflD (COG1882), AceE (COG2609), PDC1 (COG3961)
